Protoporphyrin-IX biosynthesis in Kribbella rubisoli

Class: Porphyrin-containing compound metabolism. Proteins placed by automatic annotation (unreviewed entries).

Sub-pathway: 5-aminolevulinate from L-glutamyl-tRNA(Glu)
Step 1 of 2: glutamyl-tRNA reductase (EC 1.2.1.70). Genes: hemA (EV645_2031, A0A4Q7X9M3)
  (S)-4-amino-5-oxopentanoate + tRNA(Glu) + NADP(+) = L-glutamyl-tRNA(Glu) + NADPH + H(+) [RHEA:12344]
Step 2 of 2: glutamate-1-semialdehyde 2,1-aminomutase (EC 5.4.3.8). Genes: hemL (EV645_1997, A0A4Q7XB06)
  (S)-4-amino-5-oxopentanoate = 5-aminolevulinate [RHEA:14265]

Sub-pathway: coproporphyrinogen-III from 5-aminolevulinate
Step 1 of 4: porphobilinogen synthase (EC 4.2.1.24). Genes: EV645_2028 (A0A4Q7X9Q0)
  2 5-aminolevulinate = porphobilinogen + 2 H2O + H(+) [RHEA:24064]
Step 4 of 4: uroporphyrinogen decarboxylase (EC 4.1.1.37). Genes: hemE (EV645_8175, A0A4Q7VXQ2)
  uroporphyrinogen III + 4 H(+) = coproporphyrinogen III + 4 CO2 [RHEA:19865]
